Pyruvate oxidation in Candidatus Kinetoplastibacterium desouzaii TCC079E

Genome GCF_000340795.1 (Betaproteobacteria); 2 of 10 orthologous groups present.

- AceF, Pyruvate/2-oxoglutarate dehydrogenase complex, dihydrolipoamide acyltransferase (E2) component (COG0508; EC 2.3.1.12): CDSE_RS01620 (WP_015396267.1, 449 aa), CDSE_RS02310 (WP_015396399.1, 399 aa)
- AceE, Pyruvate dehydrogenase complex, dehydrogenase (E1) component (COG2609; EC 1.2.4.1): CDSE_RS01615 (WP_015396266.1, 903 aa)
Not found in this genome: AcoB (COG0022), PorA (COG0674), PorB (COG1013), PorG (COG1014), AcoA (COG1071), PorD (COG1144), PflD (COG1882), PDC1 (COG3961)
